KDO(2)-lipid A biosynthesis in Qipengyuania gaetbuli

Class: Glycolipid biosynthesis. Proteins placed by automatic annotation (unreviewed entries).

Other members. Genes: acpP (GRI42_06255, A0A844XY33)
